A KEGG organism pathway
Organism: Solimonas sp. K1W22B-7 (Prokaryotes > Bacteria > other Gammaproteobacteria > Solimonas)
Derived from the reference map by orthology, which does not show that the pathway is active here.
Only part of this genome's gene assignments is listed here.

[Reactions]
- O-1-Alk-1-enyl-2-acyl-sn-glycero-3-phosphoethanolamine => 1-Alkenyl-2-acylglycerol. O-1-Alk-1-enyl-2-acyl-sn-glycero-3-phosphoethanolamine + H2O <=> 1-Alkenyl-2-acylglycerol + Ethanolamine phosphate (R07381, EC 3.1.4.3). Catalysed by phospholipase C: D0B54_13615.

The pathway described above: Ether lipid metabolism - Solimonas sp. K1W22B-7
KEGG pathway sok00565
Class: Metabolism > Lipid metabolism
